Organism: Pelagerythrobacter marensis. Proteins placed by automatic annotation (unreviewed entries).

Sub-pathway: acetoacetate and fumarate from L-phenylalanine
Step 1 of 6: phenylalanine 4-monooxygenase (EC 1.14.16.1). Genes: AM2010_2630 (A0A0G3XAX1)
  (6R)-L-erythro-5,6,7,8-tetrahydrobiopterin + L-phenylalanine + O2 = (4aS,6R)-4a-hydroxy-L-erythro-5,6,7,8-tetrahydrobiopterin + L-tyrosine [RHEA:20273]

Pathway: L-phenylalanine degradation (amino-acid degradation) in Pelagerythrobacter marensis.
